Organism: Laribacter hongkongensis HLHK9, genome GCF_000021025.1 (Betaproteobacteria); 15 of 15 orthologous groups of one pathway present.

- AccA, Acetyl-CoA carboxylase alpha subunit (COG0825; EC 6.4.1.2): LHK_RS04075 (WP_012696340.1, 322 aa)
- AccB, Biotin carboxyl carrier protein (COG0511): LHK_RS00620 (WP_012695623.1, 547 aa), LHK_RS02845 (WP_012696084.1, 152 aa)
- AccC, Biotin carboxylase (COG0439; EC 6.3.4.14): LHK_RS02850 (WP_012696085.1, 450 aa)
- AccD, Acetyl-CoA carboxylase beta subunit (COG0777; EC 6.4.1.2): LHK_RS05825 (WP_012696730.1, 289 aa)
- FabD, Malonyl CoA-acyl carrier protein transacylase (COG0331; EC 2.3.1.39): LHK_RS02705 (WP_012696056.1, 309 aa)
- FabH, 3-oxoacyl-[acyl-carrier-protein] synthase III (COG0332; EC 2.3.1.41;EC 2.3.1.180): LHK_RS02710 (WP_012696057.1, 319 aa)
- FabG, 3-oxoacyl-[acyl-carrier-protein] reductase (COG1028; EC 1.1.1.100): LHK_RS01365 (WP_012695771.1, 249 aa), LHK_RS02700 (WP_012696055.1, 246 aa), LHK_RS03325 (WP_012696184.1, 246 aa), LHK_RS03995 (WP_266105364.1, 235 aa), LHK_RS05250 (WP_308416981.1, 223 aa), LHK_RS09255 (WP_012697511.1, 247 aa)
- FabA, 3-hydroxymyristoyl/3-hydroxydecanoyl-[acyl carrier protein] dehydratase (COG0764; EC 4.2.1.59): LHK_RS10365 (WP_012697750.1, 152 aa)
- FabI, Enoyl-[acyl-carrier-protein] reductase (COG0623; EC 1.3.1.9): LHK_RS08445 (WP_012697323.1, 264 aa)
- FabB, 3-oxoacyl-[acyl-carrier-protein] synthase (COG0304; EC 2.3.1.41): LHK_RS02690 (WP_012696053.1, 413 aa)
- PaaJ, Acetyl-CoA acetyltransferase (COG0183; EC 2.3.1.9): LHK_RS00965 (WP_012695697.1, 395 aa), LHK_RS04675 (WP_012696471.1, 400 aa), LHK_RS05260 (WP_012696594.1, 394 aa), LHK_RS07345 (WP_012697082.1, 400 aa)
- FadB, 3-hydroxyacyl-CoA dehydrogenase (COG1250; EC 1.1.1.35): LHK_RS00975 (WP_012695699.1, 281 aa), LHK_RS04680 (WP_012696472.1, 511 aa), LHK_RS07340 (WP_012697081.1, 791 aa)
- CaiD, Enoyl-CoA hydratase/carnithine racemase (COG1024; EC 4.2.1.17;EC 4.2.1.149): LHK_RS00315 (WP_012695557.1, 225 aa), LHK_RS01025 (WP_012695709.1, 265 aa), LHK_RS01030 (WP_012695710.1, 378 aa), LHK_RS03715 (WP_012696274.1, 260 aa), LHK_RS03755 (WP_012696283.1, 260 aa), LHK_RS04685 (WP_012696473.1, 261 aa), LHK_RS07340 (WP_012697081.1, 791 aa), LHK_RS08465 (WP_012697327.1, 271 aa)
- CaiA, Acyl-CoA dehydrogenase (COG1960; EC 1.3.99.-): LHK_RS01020 (WP_012695708.1, 386 aa), LHK_RS04695 (WP_012696475.1, 384 aa), LHK_RS09330 (WP_012697525.1, 388 aa), LHK_RS10280 (WP_027823222.1, 595 aa), LHK_RS13235 (WP_012698335.1, 396 aa), LHK_RS13310 (WP_012698351.1, 594 aa)
- AcpP, Acyl carrier protein (COG0236): LHK_RS02695 (WP_012696054.1, 79 aa)

Pathway or system: Fatty acids biosynthesis.
